Organism: Acinetobacter piscicola. Proteins placed by automatic annotation (unreviewed entries).

Member: diacylglycerol O-acyltransferase (EC 2.3.1.20). Genes: G0028_13210 (A0A7S6VXP6)
  an acyl-CoA + a 1,2-diacyl-sn-glycerol = a triacyl-sn-glycerol + CoA [RHEA:10868]

Pathway: triacylglycerol biosynthesis (glycerolipid metabolism) in Acinetobacter piscicola.
